Na+-translocating Fd:NADH oxidoreductase in Aggregatibacter actinomycetemcomitans 4S

Genome GCF_023518055.1 (Gammaproteobacteria); 6 of 6 orthologous groups present.

- RnfA, Na+-translocating ferredoxin:NAD+ oxidoreductase RNF, RnfA subunit (COG4657; EC 7.2.1.2): LIN98_RS07530 (WP_005538237.1, 193 aa)
- RnfB, Na+-translocating ferredoxin:NAD+ oxidoreductase RNF, RnfB subunit (COG2878; EC 7.2.1.2): LIN98_RS07525 (WP_005585539.1, 196 aa)
- RnfC, Na+-translocating ferredoxin:NAD+ oxidoreductase  RNF, RnfC subunit (COG4656; EC 7.2.1.2): LIN98_RS07520 (WP_005590165.1, 650 aa)
- RnfD, Na+-translocating ferredoxin:NAD+ oxidoreductase  RNF, RnfD subunit (COG4658; EC 7.2.1.2): LIN98_RS07515 (WP_005545871.1, 359 aa)
- RnfE, Na+-translocating ferredoxin:NAD+ oxidoreductase  RNF, RnfE subunit (COG4660; EC 7.2.1.2): LIN98_RS07505 (WP_005590166.1, 261 aa)
- RnfG, Na+-translocating ferredoxin:NAD+ oxidoreductase RNF, RnfG subunit (COG4659; EC 7.2.1.2): LIN98_RS07510 (WP_005544008.1, 206 aa)
